One subsystem of EMBL GEMs Microbacterium esteraromaticum B Mb 05 01, a genome-scale metabolic model of Microbacterium esteraromaticum B Mb 05 01: 6 reactions and 10 genes.
The model file names no subsystems; reactions are grouped by the subsystem or pathway that their identifiers have in BiGG, VMH, KEGG or MetaCyc, so a group may be only a fragment of its pathway.

- L-Alanine <=> D-Alanine in the cytosol. Alanine racemase (EC 5.1.1.1), encoded by WP_087130182.1 or WP_087130451.1.
- D-Alanine + FAD + H2O => FADH2 + Ammonium + Pyruvate in the cytosol. D-Amino acid dehydrogenase (EC 1.4.99.1), encoded by WP_087132059.1.
- 2-Oxoglutarate + L-Alanine <=> L-Glutamate + Pyruvate in the cytosol. L-alanine transaminase (EC 2.6.1.2), encoded by WP_087129641.1 or WP_087131237.1.
- 2-Oxoglutarate + L-Aspartate <=> L-Glutamate + Oxaloacetate in the cytosol. Aspartate transaminase (EC 2.6.1.1), encoded by WP_087130428.1 or WP_087130665.1 or WP_087130756.1 or WP_087131237.1.
- L-Aspartate + H2O + O2 => Hydrogen peroxide + Ammonium + Oxaloacetate in the cytosol. L-aspartate oxidase (EC 1.4.3.2), encoded by WP_087131166.1.
- L-Aspartate => Fumarate + Ammonium in the cytosol. L-aspartase (EC 4.3.1.1), encoded by WP_087130864.1.

Subsystem: Alanine and Aspartate Metabolism